Pathway: Arginine and proline metabolism - Phocaeicola vulgatus
KEGG pathway bvu00330
Organism: Phocaeicola vulgatus (Prokaryotes > Bacteria > Bacteroidota > Phocaeicola)
Genes are placed on KEGG's reference pathway by orthology. The organism may not use every step.
Class: Metabolism > Amino acid metabolism

## Proline biosynthesis, glutamate => proline (module M00015, complete in this genome)
1. L-Glutamate => L-Glutamyl 5-phosphate. ATP + L-Glutamate <=> ADP + L-Glutamyl 5-phosphate (R00239, EC 2.7.2.11). Catalysed by glutamate 5-kinase: BVU_0553.
2. L-Glutamyl 5-phosphate => L-Glutamate 5-semialdehyde. L-Glutamate 5-semialdehyde + Orthophosphate + NADP+ <=> L-Glutamyl 5-phosphate + NADPH + H+ (R03313, EC 1.2.1.41). Catalysed by glutamate-5-semialdehyde dehydrogenase: BVU_0552.
3. L-Glutamate 5-semialdehyde <=> (S)-1-Pyrroline-5-carboxylate. L-Glutamate 5-semialdehyde <=> (S)-1-Pyrroline-5-carboxylate + H2O (R03314). Non-enzymatic.
4. (S)-1-Pyrroline-5-carboxylate <=> L-Proline. L-Proline + NADP+ <=> (S)-1-Pyrroline-5-carboxylate + NADPH + H+ (R01251, EC 1.5.1.2). Catalysed by pyrroline-5-carboxylate reductase: BVU_0589.

## Proline degradation, proline => glutamate (module M00970, complete in this genome)
1. L-Proline => (S)-1-Pyrroline-5-carboxylate. L-Proline + Quinone <=> (S)-1-Pyrroline-5-carboxylate + Hydroquinone (R01253, EC 1.5.5.2). Catalysed by RHH-type transcriptional regulator, proline utilization regulon repressor / proline dehydrogenase / delta 1-pyrroline-5-carboxylate dehydrogenase: BVU_3604.
2. (S)-1-Pyrroline-5-carboxylate <=> L-Glutamate 5-semialdehyde. L-Glutamate 5-semialdehyde <=> (S)-1-Pyrroline-5-carboxylate + H2O (R03314). Non-enzymatic.
3. L-Glutamate 5-semialdehyde => L-Glutamate. L-Glutamate 5-semialdehyde + NADP+ + H2O <=> L-Glutamate + NADPH + H+ (R13148, EC 1.2.1.88). Catalysed by RHH-type transcriptional regulator, proline utilization regulon repressor / proline dehydrogenase / delta 1-pyrroline-5-carboxylate dehydrogenase: BVU_3604.

## Proline metabolism (module M00972, partly present)
1. L-Ornithine <=> L-Glutamate 5-semialdehyde. L-Ornithine + 2-Oxoglutarate <=> L-Glutamate 5-semialdehyde + L-Glutamate (R00667, EC 2.6.1.13). Catalysed by ornithine--oxo-acid transaminase: BVU_2244.
2. L-Glutamate 5-semialdehyde <=> (S)-1-Pyrroline-5-carboxylate. L-Glutamate 5-semialdehyde <=> (S)-1-Pyrroline-5-carboxylate + H2O (R03314). Non-enzymatic.
3. (S)-1-Pyrroline-5-carboxylate <=> L-Proline. L-Proline + NAD+ <=> (S)-1-Pyrroline-5-carboxylate + NADH + H+ (R01248, EC 1.5.1.2). Catalysed by pyrroline-5-carboxylate reductase: BVU_0589. Alternatively: Reaction R01251 (BVU_0589), as in step 4 of module M00015.
4. L-Proline => (S)-1-Pyrroline-5-carboxylate. Reaction R01253 (BVU_3604), as in step 1 of module M00970.

## Further reactions
L-Arginine => Agmatine. L-Arginine <=> Agmatine + CO2 (R00566, EC 4.1.1.19). Catalysed by arginine decarboxylase: BVU_1337.
Agmatine => N-Carbamoylputrescine. Agmatine + H2O <=> N-Carbamoylputrescine + Ammonia (R01416, EC 3.5.3.12). Catalysed by agmatine deiminase: BVU_3224.
N-Carbamoylputrescine => Putrescine. N-Carbamoylputrescine + H2O <=> Putrescine + CO2 + Ammonia (R01152, EC 3.5.1.53). Catalysed by N-carbamoylputrescine amidase: BVU_3223.
Putrescine => N-Acetylputrescine. Acetyl-CoA + Putrescine <=> CoA + N-Acetylputrescine (R01154, EC 2.3.1.57). Catalysed by diamine N-acetyltransferase: BVU_2973.
Agmatine => N1-[(S)-3-amino-3-carboxypropyl]agmatine. N1-[(S)-3-amino-3-carboxypropyl]agmatine + NADP+ + H2O <=> Agmatine + L-Aspartate 4-semialdehyde + NADPH + H+ (R13291, EC 1.5.1.55). Catalysed by carboxyaminopropylagmatine dehydrogenase: BVU_2379.
N1-[(S)-3-amino-3-carboxypropyl]agmatine => N1-(3-Aminopropyl)agmatine. N1-[(S)-3-amino-3-carboxypropyl]agmatine <=> N1-(3-Aminopropyl)agmatine + CO2 (R13284, EC 4.1.1.127). Catalysed by carboxyaminopropylagmatine decarboxylase: BVU_3537.
Creatinine <=> Creatine. Creatinine + H2O <=> Creatine (R01884, EC 3.5.2.10). Catalysed by creatinine amidohydrolase: BVU_0761.
L-Glutamate 5-semialdehyde => L-Glutamate. L-Glutamate 5-semialdehyde + NAD+ + H2O <=> L-Glutamate + NADH + H+ (R00245, EC 1.2.1.88). Catalysed by RHH-type transcriptional regulator, proline utilization regulon repressor / proline dehydrogenase / delta 1-pyrroline-5-carboxylate dehydrogenase: BVU_3604.
(S)-1-Pyrroline-5-carboxylate => L-Glutamate. (S)-1-Pyrroline-5-carboxylate + NAD+ + 2 H2O <=> L-Glutamate + NADH + H+ (R00707, EC 1.2.1.88). Catalysed by RHH-type transcriptional regulator, proline utilization regulon repressor / proline dehydrogenase / delta 1-pyrroline-5-carboxylate dehydrogenase: BVU_3604.
L-1-Pyrroline-3-hydroxy-5-carboxylate => Hydroxyproline. Hydroxyproline + NAD+ <=> L-1-Pyrroline-3-hydroxy-5-carboxylate + NADH + H+ (R03291, EC 1.5.1.2). Catalysed by pyrroline-5-carboxylate reductase: BVU_0589.
Hydroxyproline => (S)-1-Pyrroline-5-carboxylate. Hydroxyproline <=> (S)-1-Pyrroline-5-carboxylate + H2O (R11819, EC 4.2.1.172). Catalysed by trans-4-hydroxy-L-proline dehydratase: BVU_1421.
L-1-Pyrroline-3-hydroxy-5-carboxylate => Hydroxyproline. Hydroxyproline + NADP+ <=> L-1-Pyrroline-3-hydroxy-5-carboxylate + NADPH + H+ (R03293, EC 1.5.1.2). Catalysed by pyrroline-5-carboxylate reductase: BVU_0589.
L-4-Hydroxyglutamate semialdehyde => L-erythro-4-Hydroxyglutamate. L-erythro-4-Hydroxyglutamate + NADH + H+ <=> L-4-Hydroxyglutamate semialdehyde + NAD+ + H2O (R05051, EC 1.2.1.88). Catalysed by RHH-type transcriptional regulator, proline utilization regulon repressor / proline dehydrogenase / delta 1-pyrroline-5-carboxylate dehydrogenase: BVU_3604.
L-erythro-4-Hydroxyglutamate => (4R)-4-Hydroxy-2-oxoglutarate. L-erythro-4-Hydroxyglutamate + 2-Oxoglutarate <=> (4R)-4-Hydroxy-2-oxoglutarate + L-Glutamate (R05052, EC 2.6.1.1). Catalysed by aspartate aminotransferase: BVU_0144, BVU_3865.
L-1-Pyrroline-3-hydroxy-5-carboxylate => L-erythro-4-Hydroxyglutamate. L-1-Pyrroline-3-hydroxy-5-carboxylate + NAD+ + 2 H2O <=> L-erythro-4-Hydroxyglutamate + NADH + H+ (R04444, EC 1.2.1.88). Catalysed by RHH-type transcriptional regulator, proline utilization regulon repressor / proline dehydrogenase / delta 1-pyrroline-5-carboxylate dehydrogenase: BVU_3604.
L-1-Pyrroline-3-hydroxy-5-carboxylate => L-erythro-4-Hydroxyglutamate. L-1-Pyrroline-3-hydroxy-5-carboxylate + NADP+ + 2 H2O <=> L-erythro-4-Hydroxyglutamate + NADPH + H+ (R04445, EC 1.2.1.88). Catalysed by RHH-type transcriptional regulator, proline utilization regulon repressor / proline dehydrogenase / delta 1-pyrroline-5-carboxylate dehydrogenase: BVU_3604.

## Modules complete in this genome
Proline biosynthesis, glutamate => proline (M00015)
Proline degradation, proline => glutamate (M00970)
